COL10A1
Organism: Canis lupus familiaris

Receptors in cell-cell communication lists:
- ITGB1: listed by ConnectomeDB2025; inferred from the human pair; PMID 38866293